# Actinobacillus pleuropneumoniae HBS1

Carbohydrate-active enzymes of this genome, by CAZy family (locus or protein name [GenBank protein]).
Taxonomy ID: 715
Lineage: cellular organisms; Bacteria; Pseudomonadati; Pseudomonadota; Gammaproteobacteria; Pasteurellales; Pasteurellaceae; Actinobacillus
Glycoside Hydrolases (GH) in 16 proteins; GlycosylTransferases (GT) in 41 proteins; Carbohydrate Esterases (CE) in 3 proteins; Carbohydrate-Binding Modules (CBM) in 7 proteins

GH2 (1): PE794_05485 [WBY04118.1]
GH3 (1): PE794_06085 (NagZ) [WBY04234.1]
GH20 (1): PE794_06005 [WBY04219.1]
GH23 (4): PE794_09545 (MltC) [WBY04863.1]; PE794_07460 (MltF) [WBY04487.1]; PE794_04940 [WBY06092.1]; PE794_03645 [WBY05851.1]
GH24 (1): PE794_02795 [WBY05692.1]
GH32 (1): PE794_11080 [WBY05148.1]
GH77 (1): PE794_06750 (MalQ) [WBY04362.1]
GH102 (1): PE794_04355 (MltA) [WBY05982.1]
GH103 (1): PE794_03465 [WBY05816.1]
GHnc (1): PE794_09940 (MltG) [WBY04938.1]
GT2 (11): PE794_02250 [WBY05589.1]; PE794_07765 [WBY04540.1]; PE794_05630 [WBY04145.1]; PE794_08710 [WBY04707.1]; PE794_07770 [WBY04541.1]; PE794_00265 (fragment) [WBY05211.1]; PE794_07775 [WBY04542.1]; PE794_05625 [WBY04144.1]; PE794_09890 [WBY04928.1]; PE794_10530 (PgaC) [WBY05043.1]; PE794_00260 (fragment) [WBY05210.1]
GT4 (3): PE794_05415 [WBY04105.1]; PE794_08980 [WBY04757.1]; PE794_05420 [WBY04106.1]
GT4+GT4 (1): PE794_07790 [WBY04545.1]
GT5 (1): PE794_01880 (GlgA) [WBY05517.1]
GT9 (5): PE794_00970 [WBY05346.1]; PE794_08095 (WaaF) [WBY04604.1]; PE794_05405 [WBY04103.1]; PE794_02260 [WBY05591.1]; PE794_08100 (RfaC) [WBY04605.1]
GT19 (1): PE794_00035 (LpxB) [WBY05165.1]
GT25 (2): PE794_05640 [WBY04147.1]; PE794_05410 [WBY04104.1]
GT26 (1): PE794_08515 (RffM) [WBY04672.1]
GT28 (1): PE794_00090 (MurG) [WBY05176.1]
GT30 (1): PE794_06185 (WaaA) [WBY04253.1]
GT32 (1): PE794_10230 [WBY04987.1]
GT35 (2): PE794_06710 (GlgP) [WBY04354.1]; PE794_01885 [WBY05518.1]
GT41 (1): PE794_08985 [WBY04758.1]
GT51 (3): PE794_09980 (MrcB) [WBY04943.1]; PE794_02555 (MtgA) [WBY06173.1]; PE794_01015 [WBY05355.1]
GT56 (1): PE794_08525 [WBY04674.1]
GT107+GT107 (1): PE794_09295 [WBY04815.1]
GT119 (2): PE794_00085 (FtsW) [WBY05175.1]; PE794_08800 (RodA) [WBY04725.1]
GT120 (1): PE794_08520 (WzyE) [WBY04673.1]
GT121 (1): PE794_06180 [WBY04252.1]
GT129 (1): PE794_05635 [WBY04146.1]
CE4+GH153 (1): PE794_10525 (PgaB) [WBY05042.1]
CE9 (1): PE794_09630 (NagA) [WBY04876.1]
CE11 (1): PE794_00120 (LpxC) [WBY05182.1]
CBM13 (1): PE794_10650 [WBY05066.1]
CBM48+GH13 (2): PE794_01865 (GlgB) [WBY05514.1]; PE794_01870 (GlgX) [WBY05515.1]
CBM50 (4): PE794_06205 [WBY04257.1]; PE794_10560 [WBY05049.1]; PE794_10570 (NlpD) [WBY05051.1]; PE794_08245 (LysM) [WBY04633.1]